Lipid metabolism > glycerolipid metabolism > glycerolipid degradation > triacylglycerol lipase activities
Beta vulgaris subsp. vulgaris, MapMan bin assignment (MapMan store resource 534)

Identifier: 5.2.10.1
Parent bin: Lipid metabolism > glycerolipid metabolism > glycerolipid degradation
Child terms with annotated genes: Lipid metabolism > glycerolipid metabolism > glycerolipid degradation > triacylglycerol lipase activities > monoacylglycerol lipase (6); Lipid metabolism > glycerolipid metabolism > glycerolipid degradation > triacylglycerol lipase activities > diacyl-/triacylglycerol lipase activities (7)

Lipid metabolism > glycerolipid metabolism > glycerolipid degradation > triacylglycerol lipase activities > monoacylglycerol lipase (6):
bv2_046090_mkhf, bv5_117780_pxyd, bv2_026770_gpqn, bv6_142310_eipr, bv7_164840_qwna, bv8_184100_yxkh

Lipid metabolism > glycerolipid metabolism > glycerolipid degradation > triacylglycerol lipase activities > diacyl-/triacylglycerol lipase activities (7):
- bv6_131910_mnmp
- bv_003170_ugrw
- bv8_182250_amkx
- bv3_062380_kzhj
- bv9_204320_ynde
- bv7_168920_tdft
- bv9_223740_okne
